Homologous recombination - Micromonospora endophytica
KEGG pathway meno03440
Organism: Micromonospora endophytica (Prokaryotes > Bacteria > Actinomycetota > Micromonospora)
The steps and any description are KEGG's general ones. This genome's genes are matched to them by orthology.
Only part of this genome's gene assignments is listed here.
Class: Genetic Information Processing > Replication and repair

Homologous recombination (HR) is essential for the accurate repair of DNA double-strand breaks (DSBs), potentially lethal lesions. HR takes place in the late S-G2 phase of the cell cycle and involves the generation of a single-stranded region of DNA, followed by strand invasion, formation of a Holliday junction, DNA synthesis using the intact strand as a template, branch migration and resolution. It is investigated that RecA/Rad51 family proteins play a central role. The breast cancer susceptibility protein Brca2 and the RecQ helicase BLM (Bloom syndrome mutated) are tumor suppressors that maintain genome integrity, at least in part, through HR.

Genes
pnp (Jiend_12770): polyribonucleotide nucleotidyltransferase [K00962; EC 2.7.7.8]
ruvC (Jiend_07090): crossover junction endodeoxyribonuclease RuvC [K01159; EC 3.1.21.10]
Jiend_28820: hypothetical protein [K02314; EC 5.6.2.3]
dnaG (Jiend_42680): DNA primase [K02316; EC 2.7.7.101]
Jiend_46900: DNA polymerase I [K02335; EC 2.7.7.7]
dnaE (Jiend_07180): DNA polymerase III subunit alpha [K02337; EC 2.7.7.7]
dnaN (Jiend_28390): DNA polymerase III subunit beta [K02338; EC 2.7.7.7]
holA (Jiend_42040): hypothetical protein [K02340; EC 2.7.7.7]
holB (Jiend_23910): DNA polymerase III subunit delta' [K02341; EC 2.7.7.7]
dnaQ (Jiend_45140): DNA polymerase III subunit epsilon [K02342; EC 2.7.7.7]
Jiend_31750: hypothetical protein [K02343; EC 2.7.7.7]
ssb (Jiend_28780): single-stranded DNA-binding protein [K03111]
Jiend_11200: hypothetical protein [K03546]
sbcD (Jiend_11190): nuclease SbcCD subunit D [K03547]
ruvA (Jiend_07080): Holliday junction ATP-dependent DNA helicase RuvA [K03550]
ruvB (Jiend_07070): Holliday junction ATP-dependent DNA helicase RuvB [K03551; EC 5.6.2.4]
recA (Jiend_12300): protein RecA [K03553]
Jiend_12290: hypothetical protein [K03565]
recO (Jiend_42330): DNA repair protein RecO [K03584]
recF (Jiend_28370): DNA replication and repair protein RecF [K03629]
recN (Jiend_04970): DNA repair protein RecN [K03631]
recQ_1 (Jiend_07770): ATP-dependent DNA helicase RecQ [K03654; EC 5.6.2.4]
Jiend_35130: ATP-dependent DNA helicase RecQ [K03654; EC 5.6.2.4]
recQ_2 (Jiend_47320): ATP-dependent DNA helicase RecQ [K03654; EC 5.6.2.4]
recG (Jiend_14040): ATP-dependent DNA helicase RecG [K03655; EC 5.6.2.4]
Jiend_37040: DNA helicase [K03657; EC 5.6.2.4]
Jiend_38160: hypothetical protein [K03657; EC 5.6.2.4]
Jiend_38260: DNA helicase [K03657; EC 5.6.2.4]
priA (Jiend_06030): putative primosomal protein N' [K04066; EC 5.6.2.4]
recR (Jiend_31770): recombination protein RecR [K06187]
